Organism: Phyllostachys edulis
Source: MapMan bin assignment (PLAZA 5.0)

Genes assigned to this bin (13):
PH02Gene49465, PH02Gene30056, PH02Gene50920, PH02Gene07407, PH02Gene00355, PH02Gene32574, PH02Gene24622, PH02Gene20602, PH02Gene16139, PH02Gene31541, PH02Gene12313, PH02Gene20524, PH02Gene45761

MapMan bin: Nucleotide metabolism > purines > phosphotransfers > adenylate kinase
Identifier: 6.1.4.1
Parent bin: Nucleotide metabolism > purines > phosphotransfers
